Glycogen metabolism in Daphnia pulex

Class: Glycan biosynthesis. Proteins placed by automatic annotation (unreviewed entries).

Other members. Genes: DAPPUDRAFT_190561 (E9FSX1), DAPPUDRAFT_301912 (E9GAH9)
